# Cell cycle organisation > mitosis and meiosis > meiotic recombination > meiotic crossover > FANCM-MHF DNA remodeling complex > DNA translocase component FANCM

Organism: Chenopodium quinoa
Source: MapMan bin assignment (PLAZA 5.0)

Genes assigned to this bin (2):
- AUR62004624
- LOC110725209 (DEAD-box ATP-dependent RNA helicase FANCM-like)

Identifier: 13.3.5.5.4.1
Parent bin: Cell cycle organisation > mitosis and meiosis > meiotic recombination > meiotic crossover > FANCM-MHF DNA remodeling complex
